Organism: Zea mays
Source: MapMan bin assignment (PLAZA 5.0)

Genes assigned to this bin (3):
- LOC100285152 (uncharacterized LOC100285152)
- LOC100285406 (microtubule-associated protein MAP65-1a)
- LOC103638321 (65-kDa microtubule-associated protein 1)

MapMan bin: Cell cycle organisation > cytokinesis > phragmoplast microtubule organization > microtubule-associated protein (MAP65-2)
Identifier: 13.4.3.6
Parent bin: Cell cycle organisation > cytokinesis > phragmoplast microtubule organization
